Pathway: Neuroactive ligand-receptor interaction - Sturnira hondurensis
KEGG pathway shon04080
Organism: Sturnira hondurensis (Eukaryotes > Animals > Mammals > Chiroptera)
Genes are placed on KEGG's reference pathway by orthology. The organism may not use every step.
Class: Environmental Information Processing > Signaling molecules and interaction

## Interactions and regulation (reference wiring, genes placed by orthology)
  Acetylcholine activates CHRM1 group (CHRM1, CHRM2, CHRM3, CHRM4, CHRM5).
  L-Adrenaline/L-Noradrenaline activates ADRA1A group (ADRA1A, ADRA1B, ADRA1D, ADRA2A, ADRA2B, ADRA2C, ADRB1, ADRB2, ADRB3).
  Dopamine activates DRD1 group (DRD1, DRD2, DRD3, DRD4, DRD5).
  GHRL activates GHSR.
  KISS1 activates KISS1R.
  POMC activates MC1R/MC3R/MC4R.
  F2 group (F2, PLG, 118989218 [PRSS1_2_3], 119002878 [PRSS1_2_3]) activates F2R group (F2R, F2RL1, F2RL2, F2RL3).
  AVP activates AVPR1A/AVPR1B/AVPR2.
  Anandamide/2-Arachidonoylglycerol activates CNR1/CNR2.
  2-Acetyl-1-alkyl-sn-glycero-3-phosphocholine activates PTAFR.
  CALCB group (CALCB, ADM, ADM2, 118989791 [CALC], 118989808 [CALC], 118989811 [CALC]) activates CALCR/CALCRL.
  CRH group (CRH, UCN, UCN2, UCN3) activates CRHR1/CRHR2.
  Calcitonin activates CALCR/CALCRL.
  LYPD6/LYPD6B/LYNX1 activates CHRNA1 group (CHRNA1, CHRNA2, CHRNA3, CHRNA4, CHRNA5, CHRNA6, CHRNA9, CHRNA10, CHRNB1, CHRNB2, CHRNB3, CHRNB4, CHRND, CHRNE, CHRNG, 118992078 [CHRNA7]).
  N-Acetylaspartylglutamate activates GRIN1 group (GRIN1, GRIN2A, GRIN2B, GRIN2C, GRIN3A, GRIN3B).
  4-Aminobutanoate activates GABRA2 group (GABRA2, GABRA4, GABRA1, GABRA6, GABRA5, GABRA3, GABRB2, GABRB1, GABRB3, GABRD, GABRG1, GABRG2, GABRG3, GABRP, GABRR2, GABRQ, 118982348 [GABRR]).
  Acetylcholine activates CHRNA1 group.
  Serotonin activates HTR1D group (HTR1D, HTR1E, HTR1B, HTR1F, HTR1A, HTR2C, HTR2A, HTR2B, HTR4, HTR5A, HTR6, HTR7).
  Histamine activates HRH1 group (HRH1, HRH2, HRH3, HRH4).
  Tyramine/Tryptamine/Octopamine activates 118986803 [TAAR].
  MLN activates MLNR.
  NMU/NMS activates NMUR1/NMUR2.
  NPVF activates NPFFR1/NPFFR2.
  PRLH activates PRLHR.
  PMCH activates MCHR1/MCHR2.
  GNRH1 activates GNRHR.
  TRH activates TRHR.
  GIP activates GIPR.
  GCG activates GCGR.
  GCG activates GLP1R/GLP2R.
  ATP/UTP/ADP activates P2RX2 group (P2RX2, P2RX3, P2RX4, P2RX5, P2RX7, P2RX6).
  L-Glutamate activates GRIA1 group (GRIA1, GRIA2, GRIA3, GRIA4, GRIK1, GRIK2, GRIK3, GRIK4, GRIK5, GRID1, GRID2, GRIN1, GRIN2A, GRIN2B, GRIN2C, GRIN3A, GRIN3B).
  L-Aspartate activates GRIA1 group.
  L-Cysteate activates GRIA1 group.
  L-Homocysteic acid activates GRIA1 group.
  APELA activates APLNR.
  AGT activates AGTR1/AGTR2.
  APLN activates APLNR.
  119003318 [PPY] activates NPY1R group (NPY1R, NPY2R, NPY4R2, NPY5R, GPR83, 118998765 [NPY6R]).
  NPB activates NPBWR1.
  NPS activates NPSR1.
  FSHB/CGA activates FSHR.
  CGA activates LHCGR.
  TSHB/CGA activates TSHR.
  GPHA2/GPHB5 activates TSHR.
  Melatonin activates MTNR1A/GPR50.
  1-Acyl-sn-glycerol 3-phosphate activates LPAR4 group (LPAR4, LPAR1, LPAR2, LPAR3).
  PTH activates PTH1R/PTH2R.
  ADCYAP1 activates ADCYAP1R1.
  Glycine activates GLRA1 group (GLRA1, GLRA2, GLRA3, GLRB).
  beta-Alanine activates GLRA1 group.
  Taurine activates GLRA1 group.
  N-Arachidonyldopamine activates TRPV1.
  NMB/GRP activates NMBR/GRPR/BRS3.
  KNG1 activates BDKRB1/BDKRB2.
  C3 activates C3AR1.
  Bombesin activates NMBR/GRPR/BRS3.
  NTS activates NTSR1.
  POMC group (POMC, PENK, PDYN, PNOC) activates OPRD1 group (OPRD1, OPRK1, OPRM1, OPRL1).
  Morphine activates OPRD1 group.
  Endomorphin-1/Endomorphin-2 activates OPRD1 group.
  Prostaglandin D2 activates PTGDR.
  Prostaglandin E2 activates PTGER2 group (PTGER2, PTGER3, PTGER4, 118984077 [PTGER1]).
  Sphingosine 1-phosphate/Sphinganine 1-phosphate activates S1PR1/S1PR3/S1PR4.
  Leukotriene B4 activates LTB4R/LTB4R2.
  SCT activates SCTR.
  VIP activates VIPR1.
  N-Oleoyldopamine activates TRPV1.
  Anandamide activates TRPV1.
  Porphyrin activates TSPO/TSPO2.
  Palmitoylethanolamide activates TRPV1.
  C5 activates C5AR1.
  CCK activates CCKAR/CCKBR.
  VGF activates C3AR1.
  OXT activates OXTR.
  SST/CORT activates SSTR1 group (SSTR1, SSTR2, SSTR3, SSTR5).
  HCRT activates HCRTR1/HCRTR2.
  Prostaglandin I2 activates PTGIR.
  Thromboxane A2 activates TBXA2R.
  AGT activates MAS1.
  RLN3/INSL3/INSL5 activates RXFP1/RXFP2.
  L-Glutamate/L-Aspartate/L-Cysteate activates GRM2 group (GRM2, GRM3, GRM4, GRM5, GRM6, GRM7, GRM8, 118978955 [GRM1], 118978978 [GRM1]).
  GH1 activates GHR.
  Cortisol activates NR3C1.
  Triiodothyronine/Thyroxine activates THRA/THRB.
  EDN1/EDN2/EDN3 activates EDNRA/EDNRB.
  GAL activates GALR1/GALR2/GALR3.
  SPX activates GALR1/GALR2/GALR3.
  TAC1/TAC4 activates TACR1.
  TAC1 activates TACR2.
  TAC3 activates TACR3/118977150 [TACR3].
  Adenosine activates ADORA1 group (ADORA1, ADORA2A, ADORA2B, ADORA3).
  ATP/UTP/ADP activates P2RY1 group (P2RY1, P2RY4, LPAR6, LPAR4, P2RY14, P2RY8, P2RY13, 119003090 [CXCR8]).
  Leukotriene C4/Leukotriene D4/Leukotriene E4 activates CYSLTR1/CYSLTR2.
  4-Aminobutanoate activates GABBR2/GABBR1/GPR156.
  LEP activates LEPR.
  PRL activates PRLR.
  Progesterone activates PGRMC2/PGRMC1.
  Progesterone activates PAQR9.
  Progesterone activates PGRMC2/PGRMC1.

## Genes
  118989218: trypsin-like [K01312; EC 3.4.21.4]
  119002878: anionic trypsin-like [K01312; EC 3.4.21.4]
  F2 (118974544): prothrombin [K01313; EC 3.4.21.5]
  PLG (118995861): plasminogen [K01315; EC 3.4.21.7]
  KNG1 (118983148): kininogen-1 [K03898]
  F2R (118977327): proteinase-activated receptor 1 [K03914]
  BDKRB1 (118976635): B1 bradykinin receptor [K03915]
  BDKRB2 (118976804): B2 bradykinin receptor isoform X1 [K03916]
  C3 (118984567): complement C3 [K03990]
  C5 (118995981): complement C5 isoform X1 [K03994]
  C3AR1 (119002390): C3a anaphylatoxin chemotactic receptor isoform X1 [K04009]
  C5AR1 (118996167): C5a anaphylatoxin chemotactic receptor 1 [K04010]
  CHRM1 (118991637): muscarinic acetylcholine receptor M1 [K04129]
  CHRM2 (118989109): muscarinic acetylcholine receptor M2 [K04130]
  CHRM3 (118981737): muscarinic acetylcholine receptor M3 [K04131]
  CHRM4 (118974536): muscarinic acetylcholine receptor M4 [K04132]
  CHRM5 (118993543): muscarinic acetylcholine receptor M5 [K04133]
  ADRA1A (118981838): adrenergic receptor alpha-1A [K04135]
  ADRA1B (118992690): adrenergic receptor alpha-1B [K04136]
  ADRA1D (118990894): adrenergic receptor alpha-1D [K04137]
  ADRA2A (118999420): adrenergic receptor alpha-2A [K04138]
  ADRA2B (118994176): adrenergic receptor alpha-2B [K04139]
  ADRA2C (118987405): adrenergic receptor alpha-2C [K04140]
  ADRB1 (118999398): adrenergic receptor beta-1 [K04141]
  ADRB2 (118986177): adrenergic receptor beta-2 [K04142]
  ADRB3 (118993167): adrenergic receptor beta-3 [K04143]
  DRD1 (118994966): D(1A) dopamine receptor [K04144]
  DRD2 (119000546): D(2) dopamine receptor [K04145]
  DRD3 (118994705): dopamine receptor D3 [K04146]
  DRD4 (118982257): dopamine receptor D4 [K04147]
  HRH1 (118990161): histamine receptor H1 [K04149]
  HRH2 (118994969): histamine receptor H2 [K04150]
  HRH3 (118996563): histamine receptor H3 [K04151]
  HRH4 (118980289): histamine receptor H4 [K04152]
  HTR1D (118977838): 5-hydroxytryptamine receptor 1D [K04153]
  HTR1E (118982336): 5-hydroxytryptamine receptor 1E [K04153]
  HTR1B (118982360): 5-hydroxytryptamine receptor 1B [K04153]
  HTR1F (118995771): 5-hydroxytryptamine receptor 1F [K04153]
  HTR1A (118998559): 5-hydroxytryptamine receptor 1A [K04153]
  HTR2C (118982607): 5-hydroxytryptamine receptor 2C [K04157]
  HTR2A (118994844): 5-hydroxytryptamine receptor 2A isoform X1 [K04157]
  HTR2B (118999161): 5-hydroxytryptamine receptor 2B isoform X1 [K04157]
  HTR4 (118986178): 5-hydroxytryptamine receptor 4 isoform X1 [K04160]
  HTR5A (118989376): 5-hydroxytryptamine receptor 5A [K04161]
  HTR6 (118977769): 5-hydroxytryptamine receptor 6 [K04162]
  HTR7 (118987970): 5-hydroxytryptamine receptor 7 isoform X1 [K04163]
  AGTR1 (118997940): type-1 angiotensin II receptor [K04166]
  AGTR2 (118984808): angiotensin II receptor type 2 [K04167]
  NMBR (118978993): neuromedin B receptor [K04168]
  GRPR (118993801): gastrin-releasing peptide receptor [K04169]
  BRS3 (118998086): bombesin receptor subtype-3 [K04170]
  APLNR (118974386): apelin receptor [K04174]
  CCKAR (118989741): cholecystokinin A receptor [K04194]
  CCKBR (118990802): cholecystokinin B receptor [K04195]
  EDNRA (118995415): endothelin-1 receptor [K04197]
  EDNRB (118996129): endothelin receptor type B [K04198]
  MC1R (119001120): melanocortin 1 receptor [K04199]
  MC3R (118996444): melanocortin 3 receptor [K04201]
  MC4R (118980447): melanocortin 4 receptor [K04202]
  NPY1R (118995364): neuropeptide Y receptor type 1 [K04204]
  NPY2R (118995376): neuropeptide Y receptor type 2 [K04205]
  NPY4R2 (118994111): neuropeptide Y receptor type 4 [K04206]
  NPY5R (118995365): neuropeptide Y receptor type 5 [K04207]
  118998765: neuropeptide Y receptor type 6 [K04208]
  GPR83 (118975700): G protein-coupled receptor 83 [K04210]
  NTSR1 (118996462): neurotensin receptor 1 [K04211]
  OPRD1 (118994524): delta-type opioid receptor isoform X1 [K04213]
  OPRK1 (118981835): kappa-type opioid receptor [K04214]
  OPRM1 (118991583): mu-type opioid receptor [K04215]
  OPRL1 (118996466): nociceptin receptor [K04216]
  SSTR1 (118993909): somatostatin receptor 1 [K04217]
  SSTR2 (119003696): somatostatin receptor 2 [K04218]
  SSTR3 (119002454): somatostatin receptor 3 [K04219]
  SSTR5 (118978850): somatostatin receptor 5 [K04221]
  TACR1 (119000115): tachykinin receptor 1 [K04222]
  TACR2 (118975420): tachykinin receptor 2 [K04223]
  TACR3 (118977148): tachykinin receptor 3 [K04224]
  118977150: tachykinin receptor 3 [K04224]
  AVPR1A (118998716): arginine vasopressin receptor 1A [K04226]
  AVPR1B (119001675): arginine vasopressin receptor 1B [K04227]
  AVPR2 (118994279): arginine vasopressin receptor 2 [K04228]
  OXTR (118993361): oxytocin receptor [K04229]
  GALR1 (118980509): galanin receptor 1 [K04230]
  GALR2 (119003267): galanin receptor 2 [K04231]
  GALR3 (119002276): galanin receptor 3 [K04232]
  F2RL1 (118977344): coagulation factor II (thrombin) receptor-like 1 [K04234]
  F2RL2 (118977390): proteinase-activated receptor 3 [K04235]
  F2RL3 (118975206): proteinase-activated receptor 4 [K04236]
  HCRTR1 (118997661): hypocretin (orexin) receptor 1 [K04238]
  HCRTR2 (118993724): hypocretin (orexin) receptor 2 [K04239]
  NPFFR1 (118975285): neuropeptide FF receptor 1 [K04240]
  UTS2R (119003136): urotensin 2 receptor [K04241]
  FSHR (118988890): follicle stimulating hormone receptor [K04247]
  LHCGR (118988889): lutropin-choriogonadotropic hormone receptor [K04248]
  TSHR (118976802): thyrotropin receptor [K04249]
  118984077: prostaglandin E2 receptor EP1 subtype isoform X1 [K04258]
  PTGER2 (118992398): prostaglandin E2 receptor EP2 subtype [K04259]
  PTGER3 (118984469): prostaglandin E2 receptor EP3 subtype isoform X1 [K04260]
  PTGER4 (118998799): prostaglandin E2 receptor EP4 subtype [K04261]
  PTGIR (118995949): prostacyclin receptor [K04263]
  TBXA2R (118984488): thromboxane A2 receptor [K04264]
  ADORA1 (119003903): adenosine receptor A1 [K04265]
  ADORA2A (119001852): adenosine receptor A2a [K04266]
  ADORA2B (119002796): adenosine receptor A2b isoform X1 [K04267]
  ADORA3 (118982001): adenosine receptor A3 [K04268]
  P2RY1 (118986103): P2Y purinoceptor 1 [K04270]
  P2RY4 (118996729): P2Y purinoceptor 4 [K04271]
  LPAR6 (118983991): lysophosphatidic acid receptor 6 [K04273]
  LPAR4 (118996752): lysophosphatidic acid receptor 4 [K04275]
  119003090: C-X-C chemokine receptor type 8 [K04276]
  CNR1 (118982356): cannabinoid receptor 1 [K04277]
  CNR2 (118977803): cannabinoid receptor 2 [K04278]
  PTAFR (118994540): platelet-activating factor receptor [K04279]
  GNRHR (118984310): gonadotropin-releasing hormone receptor [K04280]
  TRHR (118988928): thyrotropin-releasing hormone receptor [K04282]
  GHSR (118987497): growth hormone secretagogue receptor [K04284]
  MTNR1A (118992993): melatonin receptor type 1A [K04285]
  GPR50 (118996386): G protein-coupled receptor 50 [K04287]
  S1PR1 (118990625): sphingosine 1-phosphate receptor 1 [K04288]
  LPAR1 (118979710): lysophosphatidic acid receptor 1 [K04289]
  S1PR3 (118993732): sphingosine 1-phosphate receptor 3 [K04290]
  LPAR2 (118975067): lysophosphatidic acid receptor 2 [K04291]
  S1PR4 (118984475): sphingosine 1-phosphate receptor 4 [K04293]
  LPAR3 (118997361): lysophosphatidic acid receptor 3 [K04294]
  LTB4R (118980943): leukotriene B4 receptor 1 [K04296]
  LTB4R2 (118980941): leukotriene B4 receptor 2 [K04297]
  P2RY14 (118997909): P2Y purinoceptor 14 [K04299]
  MAS1 (119001230): proto-oncogene Mas [K04303]
  RXFP1 (118995354): relaxin family peptide receptor 1 [K04306]
  RXFP2 (118980450): relaxin family peptide receptor 2 [K04307]
  PRLHR (118996274): prolactin releasing hormone receptor [K04314]
  MCHR1 (119002483): melanin-concentrating hormone receptor 1 [K04320]
  CYSLTR1 (118996750): cysteinyl leukotriene receptor 1 [K04322]
  CYSLTR2 (118994515): cysteinyl leukotriene receptor 2 [K04323]
  PTGDR (118992396): prostaglandin D2 receptor [K04332]
  CALCR (118987366): calcitonin receptor [K04576]
  CALCRL (118985325): calcitonin receptor-like [K04577]
  CRHR1 (119003697): corticotropin releasing hormone receptor 1 [K04578]
  CRHR2 (118983559): corticotropin releasing hormone receptor 2 [K04579]
  GIPR (118995628): gastric inhibitory polypeptide receptor [K04580]
  GLP1R (118991023): glucagon-like peptide 1 receptor [K04581]
  GLP2R (118974706): glucagon-like peptide 2 receptor [K04582]
  GCGR (119002668): glucagon receptor [K04583]
  GHRHR (118983685): growth hormone releasing hormone receptor [K04584]
  PTH1R (118976170): parathyroid hormone receptor 1 [K04585]
  PTH2R (118975702): parathyroid hormone receptor 2 [K04586]
  ADCYAP1R1 (118983555): pituitary adenylate cyclase-activating polypeptide type I receptor [K04587]
  SCTR (118989547): secretin receptor [K04588]
  VIPR1 (118976164): vasoactive intestinal peptide receptor 1 [K04589]
  118978955: metabotropic glutamate receptor 1-like [K04603]
  118978978: metabotropic glutamate receptor 1 [K04603]
  GRM5 (118984757): metabotropic glutamate receptor 5 [K04604]
  GRM2 (118989425): metabotropic glutamate receptor 2 [K04605]
  GRM3 (119000981): metabotropic glutamate receptor 3 [K04606]
  GRM4 (118991508): metabotropic glutamate receptor 4 [K04607]
  GRM6 (118994083): metabotropic glutamate receptor 6 [K04608]
  GRM7 (118993365): metabotropic glutamate receptor 7 [K04609]
  GRM8 (118989185): metabotropic glutamate receptor 8 [K04610]
  GABBR2 (118979735): gamma-aminobutyric acid type B receptor [K04615]
  GABBR1 (118986973): gamma-aminobutyric acid type B receptor [K04615]
  GPR156 (118986596): gamma-aminobutyric acid type B receptor-like [K04617]
  CHRNA1 (118985685): nicotinic acetylcholine receptor alpha-1 [K04803]
  CHRNA2 (118984358): nicotinic acetylcholine receptor alpha-2 [K04804]
  CHRNA3 (118991869): nicotinic acetylcholine receptor alpha-3 [K04805]
  CHRNA4 (118996587): nicotinic acetylcholine receptor alpha-4 [K04806]
  CHRNA5 (118991870): nicotinic acetylcholine receptor alpha-5 [K04807]
  CHRNA6 (118993216): nicotinic acetylcholine receptor alpha-6 [K04808]
  118992078: nicotinic acetylcholine receptor alpha-7 [K04809]
  CHRNA9 (118999623): nicotinic acetylcholine receptor alpha-9 [K04810]
  CHRNA10 (119002665): nicotinic acetylcholine receptor alpha-10 [K04811]
  CHRNB1 (118974697): nicotinic acetylcholine receptor beta-1 [K04812]
  CHRNB2 (118990186): nicotinic acetylcholine receptor beta-2 [K04813]
  CHRNB3 (118993215): nicotinic acetylcholine receptor beta-3 [K04814]
  CHRNB4 (118991874): nicotinic acetylcholine receptor beta-4 [K04815]
  CHRND (118999146): nicotinic acetylcholine receptor delta [K04816]
  CHRNE (119001063): nicotinic acetylcholine receptor epsilon [K04817]
  CHRNG (118999147): nicotinic acetylcholine receptor gamma [K04818]
  118986803: trace amine-associated receptor 4-like [K05051]
  NMUR1 (118999170): neuromedin U receptor 1 [K05052]
  NMUR2 (118986212): neuromedin U receptor 2 [K05053]
  MCHR2 (118996383): melanin-concentrating hormone receptor 2 [K05054]
  LEPR (118984949): leptin receptor isoform X1 [K05062]
  GHR (118998815): growth hormone receptor isoform X1 [K05080]
  PRLR (118998769): prolactin receptor isoform X1 [K05081]
  GABRA2 (118978636): gamma-aminobutyric acid receptor subunit alpha [K05175]
  GABRA4 (118978647): gamma-aminobutyric acid receptor subunit alpha [K05175]
  GABRA1 (118979024): gamma-aminobutyric acid receptor subunit alpha [K05175]
  GABRA6 (118984384): gamma-aminobutyric acid receptor subunit alpha [K05175]
  GABRA5 (118992062): gamma-aminobutyric acid receptor subunit alpha [K05175]
  GABRA3 (118996008): gamma-aminobutyric acid receptor subunit alpha [K05175]
  GABRB2 (118978329): gamma-aminobutyric acid receptor subunit beta-2 [K05181]
  GABRB1 (118978632): gamma-aminobutyric acid receptor subunit beta-1 [K05181]
  GABRB3 (118992061): gamma-aminobutyric acid receptor subunit beta-3 isoform X1 [K05181]
  GABRD (118998181): gamma-aminobutyric acid receptor subunit delta [K05184]
  GABRG1 (118978604): gamma-aminobutyric acid receptor subunit gamma [K05186]
  GABRG2 (118980231): gamma-aminobutyric acid receptor subunit gamma [K05186]
  GABRG3 (118992063): gamma-aminobutyric acid receptor subunit gamma [K05186]
  GABRP (118994944): gamma-aminobutyric acid receptor subunit pi [K05189]
  GABRR2 (118982292): gamma-aminobutyric acid receptor subunit rho [K05190]
  118982348: gamma-aminobutyric acid receptor subunit rho [K05190]
  GABRQ (118996714): gamma-aminobutyric acid receptor subunit theta [K05192]
  GLRA1 (118986126): glycine receptor alpha-1 [K05193]
  GLRA2 (118987240): glycine receptor alpha-2 [K05194]
  GLRA3 (118984313): glycine receptor alpha-3 [K05195]
  GLRB (118995349): glycine receptor beta [K05196]
  GRIA1 (118986125): glutamate receptor 1 [K05197]
  GRIA2 (118995350): glutamate receptor 2 [K05198]
  GRIA3 (118974585): glutamate receptor 3 [K05199]
  GRIA4 (118988255): glutamate receptor 4 [K05200]
  GRIK1 (118975636): glutamate receptor, ionotropic kainate 1 [K05201]
  GRIK2 (118996350): glutamate receptor, ionotropic kainate 2 [K05202]
  GRIK3 (118977625): glutamate receptor, ionotropic kainate 3 [K05203]
  GRIK4 (118975230): glutamate receptor, ionotropic kainate 4 [K05204]
  GRIK5 (119000481): glutamate receptor, ionotropic kainate 5 [K05205]
  GRID1 (118989305): glutamate receptor delta-1 subunit [K05206]
  GRID2 (118987045): glutamate receptor delta-2 subunit [K05207]
  GRIN1 (118980121): glutamate receptor ionotropic, NMDA 1 isoform X1 [K05208]
  GRIN2A (119002924): glutamate receptor ionotropic, NMDA 2A [K05209]
  GRIN2B (118978468): glutamate receptor ionotropic, NMDA 2B [K05210]
  GRIN2C (119000893): glutamate receptor ionotropic, NMDA 2C isoform X1 [K05211]
  GRIN3A (118979746): glutamate receptor ionotropic, NMDA 3A [K05213]
  GRIN3B (118984396): glutamate receptor ionotropic, NMDA 3B [K05214]
  P2RX2 (118990979): P2X purinoceptor 2 [K05216]
  P2RX3 (118974357): P2X purinoceptor 3 [K05217]
  P2RX4 (118991082): P2X purinoceptor 4 [K05218]
  P2RX5 (118975562): P2X purinoceptor 5 [K05219]
  P2RX7 (118991079): P2X purinoceptor 7 [K05220]
  P2RX6 (119001906): P2X purinoceptor 6 [K05221]
  TRPV1 (118975590): transient receptor potential cation channel subfamily V member 1 [K05222]
  NMB (118991933): neuromedin-B isoform X1 [K05223]
  GRP (118979177): LOW QUALITY PROTEIN: gastrin-releasing peptide [K05224]
  APLN (118996078): apelin [K05225]
  CCK (118976156): cholecystokinin isoform X1 [K05226]
  EDN3 (118996550): endothelin-3 isoform X1 [K05227]
  POMC (119001436): pro-opiomelanocortin [K05228]
  PMCH (119002474): pro-MCH [K05229]
  119003318: pancreatic prohormone-like [K05234]
  NTS (118974875): neurotensin/neuromedin N [K05235]
  SST (118983291): somatostatin [K05237]
  CORT (118986367): cortistatin-like [K05238]
  TAC1 (118987330): protachykinin-1 isoform X1 [K05239]
  TAC3 (118976011): tachykinin-3 [K05240]
  TAC4 (118978168): tachykinin-4 isoform X1 [K05241]
  AVP (118990945): vasopressin-neurophysin 2-copeptin [K05242]
  OXT (118990946): oxytocin-neurophysin 1 isoform X1 [K05243]
  GAL (118998390): galanin peptides isoform X1 [K05244]
  HCRT (118978182): orexin [K05246]
  NMU (118978612): neuromedin-U [K05249]
  FSHB (118983209): follitropin subunit beta [K05250]
  TSHB (118981967): thyrotropin subunit beta [K05251]
  GNRH1 (118981854): progonadoliberin-1 isoform X1 [K05252]
  TRH (118990507): thyrotropin releasing hormone [K05253]
  GHRL (118993330): appetite-regulating hormone [K05254]
  CRH (118995287): corticoliberin [K05256]
  UCN2 (118989648): urocortin-2 [K05257]
  UCN3 (119000854): urocortin-3 [K05257]
  GIP (118978138): gastric inhibitory polypeptide isoform X1 [K05258]
  GCG (118985953): LOW QUALITY PROTEIN: pro-glucagon [K05259]
  PTH (118989795): parathyroid hormone [K05261]
  ADCYAP1 (118976793): pituitary adenylate cyclase-activating polypeptide isoform X1 [K05262]
  SCT (118982249): secretin [K05263]
  VIP (118991032): VIP peptides [K05264]
  MLN (118991507): promotilin [K05265]
  MLNR (118981245): motilin receptor [K05266]
  NPB (119003033): neuropeptide B [K05267]
  NPBWR1 (118981857): neuropeptides B/W receptor 1 [K05268]
  PRLH (119003078): prolactin-releasing peptide [K05269]
  LEP (118989242): leptin isoform X1 [K05424]
  GH1 (119003505): somatotropin [K05438]
  PRL (118981253): prolactin isoform X1 [K05439]
  THRA (118978068): thyroid hormone receptor alpha [K05547]
  TSPO (118974934): translocator protein [K05770]
  TSPO2 (118993502): translocator protein 2 [K05770]
  NR3C1 (118998690): glucocorticoid receptor [K05771]
  DRD5 (118989800): dopamine receptor D5 [K05840]
  THRB (119004014): thyroid hormone receptor beta isoform X1 [K08362]
  KISS1R (118984594): KISS1 receptor [K08374]
  NPFFR2 (118999122): neuropeptide FF receptor 2 [K08375]
  NPSR1 (118983536): neuropeptide S receptor [K08376]
  P2RY8 (118974334): P2Y purinoceptor 8 [K08386]
  P2RY13 (118997911): P2Y purinoceptor 13 [K08388]
  CGA (118982323): glycoprotein hormones alpha chain [K08522]
  AGT (118996691): angiotensinogen [K09821]
  118989791: calcitonin gene-related peptide 1-like [K12332]
  CALCB (118989807): calcitonin gene-related peptide 2 [K12332]
  118989808: calcitonin gene-related peptide 2-like [K12332]
  118989811: calcitonin gene-related peptide 1-like [K12332]
  ADM (118989757): pro-adrenomedullin isoform X1 [K12333]
  PDYN (118985608): proenkephalin-B [K15840]
  EDN1 (118981239): endothelin-1 [K16366]
  EDN2 (118977590): endothelin-2 isoform X1 [K16367]
  PGRMC2 (118995470): membrane-associated progesterone receptor component 2 [K17278]
  PGRMC1 (119003019): membrane-associated progesterone receptor component 1 [K17278]
  PENK (118974980): proenkephalin-A [K18832]
  INSL3 (118975184): insulin-like 3 [K21999]
  RLN3 (118984149): LOW QUALITY PROTEIN: relaxin-3 [K22000]
  INSL5 (118985610): insulin-like peptide INSL5 [K22001]
  KISS1 (119001679): metastasis-suppressor KiSS-1 [K23140]
  UCN (119001343): urocortin [K23142]
  ADM2 (118988839): protein ADM2 [K25343]
  APELA (118995262): apelin receptor early endogenous ligand [K25355]
  LYPD6 (118974418): Ly-6/uPAR domain-containing protein 6 [K25367]
  LYPD6B (118974425): Ly-6/uPAR domain-containing protein 6B [K25368]
  LYNX1 (118988720): Ly-6/neurotoxin-like protein 1 [K25369]
  GPHA2 (118991741): glycoprotein hormone alpha-2 [K25483]
  GPHB5 (118976678): glycoprotein hormone beta-5 [K25484]
  NMS (118994156): neuromedin-S [K25690]
  NPS (118990606): neuropeptide S [K25691]
  NPVF (118983651): LOW QUALITY PROTEIN: pro-FMRFamide-related neuropeptide VF [K25692]
  QRFP (118980274): orexigenic neuropeptide QRFP [K25693]
  SPX (118978465): spexin [K25694]
  VGF (118992846): neurosecretory protein VGF [K25695]
  PNOC (118984587): prepronociceptin [K25696]
  PAQR9 (118983034): membrane progestin receptor epsilon [K26170]
  OGFRL1 (118978686): opioid growth factor receptor [K27951]
  OGFR (118996574): opioid growth factor receptor [K27951]
